Remimazolam Action Pathway (SMP0126145, PW127727)

Organism: Homo sapiens
Category: Drug Action

Reactions among these elements:
1. Adenosine triphosphate => cAMP + Pyrophosphate; catalysed by Adenylate cyclase type 1 (ADCY1), Adenylyl cyclase complex (ADCY1, ADCY2, ADCY3, ADCY5, ADCY6, ADCY7, ADCY8, ADCY9, ADCY4)
2. Adenosine triphosphate => cAMP + 2 Phosphate; catalysed by Adenylate cyclase type 1 (ADCY1)
3. L-Glutamic acid <=> γ-Aminobutyric acid + Carbon dioxide; catalysed by Glutamate decarboxylase 1 (GAD1)

Proteins:
Gamma-aminobutyric acid receptor subunit beta-2 (GABRB2, P47870); Gamma-aminobutyric acid receptor subunit gamma-2 (GABRG2, P18507); Gamma-aminobutyric acid receptor subunit alpha-1 (GABRA1, P14867); Adenylate cyclase type 1 (ADCY1, Q08828); Vesicular inhibitory amino acid transporter (SLC32A1, Q9H598); Voltage-dependent P/Q-type calcium channel subunit alpha-1A (CACNA1A, O00555); Glutamate decarboxylase 1 (GAD1, Q99259)

Genes in the diagram:
GABBR2

Compounds and other labels in the diagram:
Adenosine triphosphate; Calcium; Carbon dioxide; Chloride ion; L-Glutamic acid; Ligand; Magnesium; Pyridoxal 5'-phosphate; Pyrophosphate; γ-Aminobutyric acid

Description:
Remimazolam is an ultra short-acting benzodiazepine used for the induction and maintenence of procedural sedation during short procedures. Recent trends in anesthesia-related drug development have touted the benefits of so-called "soft drugs" - these agents, such as remifentanil, are designed to be metabolically fragile and thus susceptible to rapid biotransformation and elimination as inactive metabolites. These "soft drugs" are useful in the context of surgical procedures, wherein a rapid onset/offset is desirable, enabling anesthesiologists to manipulate drug concentrations as needed. Remimazolam was the first "soft" benzodiazepine analog to be developed and was approved for use by the FDA in July 2020 under the brand name Byfavo. Like other benzodiazepines, remimazolam exerts its therapeutic effects by potentiating the effect of gamma-aminobutyric acid (GABA) on GABA(A) receptors, the main inhibitory neurotransmitter receptors in the mammalian brain. GABA(A) receptors are a component of GABA-gated ionotropic chloride channels that produce inhibitory postsynaptic potentials - following activation by GABA, the channel undergoes a conformational change that allows the passage of chloride ions through the channel. The inhibitory potentials produced by GABA neurotransmission play an integral role in the suppression and control of epileptiform nerve firing such as that seen in epilepsy, which makes the GABA system a desirable target in the treatment of epilepsy. Benzodiazepines are positive allosteric modulators of GABA(A) function. They bind to the interface between alpha (α) and gamma (γ) subunits on the receptor, commonly referred to as the benzodiazepine binding site, and modulate the receptor such that its inhibitory response to GABA binding is dramatically increased. Some side effects of using remimazolam may include drowsiness, dizziness, lightheadedness, and confusion.

References:
PMID 29126156, PMID 23038269, PMID 2465923, PMID 15489334, PMID 2847710, PMID 25124326, PMID 27789573, PMID 8264558, PMID 11328646, PMID 16924025, PMID 20485450, PMID 8088791, PMID 1549570